MapMan bin: Cell wall organisation
Species: Avicennia marina
Database: MapMan bin assignment (PLAZA 5.0)
Identifier: 21
Child terms with annotated genes: Cell wall organisation > cellulose (60); Cell wall organisation > Casparian strip formation (7); Cell wall organisation > hemicellulose (124); Cell wall organisation > pectin (132); Cell wall organisation > cell wall proteins (89); Cell wall organisation > cell wall hydroxycinnamic acids (2); Cell wall organisation > lignin (44); Cell wall organisation > callose (21); Cell wall organisation > sporopollenin (9); Cell wall organisation > cutin and suberin (70)

Cell wall organisation > cellulose (60):
MSTRG.21994 MSTRG.22252 MSTRG.16998 MSTRG.16015 MSTRG.2006 MSTRG.23323 MSTRG.3169 MSTRG.15439 MSTRG.1717 MSTRG.2548 MSTRG.27420 MSTRG.3369 MSTRG.1095 MSTRG.9590 MSTRG.24349 MSTRG.17398 MSTRG.1355 MSTRG.25499 MSTRG.3370 MSTRG.15384 MSTRG.25371 MSTRG.19658 MSTRG.1375 MSTRG.28065 MSTRG.26547
MSTRG.10127 MSTRG.1061 MSTRG.16447 MSTRG.25669 MSTRG.7423 MSTRG.20346 MSTRG.10439 MSTRG.6431 MSTRG.6895 MSTRG.15772 MSTRG.14421 MSTRG.13731 MSTRG.25081 MSTRG.20504 MSTRG.25998 MSTRG.5025 MSTRG.9556 MSTRG.4374 MSTRG.24586 MSTRG.18346 MSTRG.3820 MSTRG.11928 MSTRG.908 MSTRG.24218 MSTRG.3876
MSTRG.23865 MSTRG.20543 MSTRG.25073 MSTRG.6154 MSTRG.23290 MSTRG.19957 MSTRG.24195 MSTRG.4490 MSTRG.25308 MSTRG.2982

Cell wall organisation > Casparian strip formation (7):
MSTRG.10733, MSTRG.12627, MSTRG.17700, MSTRG.23924, MSTRG.23925, MSTRG.26232, MSTRG.715

Cell wall organisation > hemicellulose (124):
MSTRG.15367, MSTRG.15431, MSTRG.15666, MSTRG.22026, MSTRG.3213, MSTRG.644, MSTRG.18978, MSTRG.23663, MSTRG.5767, MSTRG.27385, MSTRG.7686, MSTRG.15492, MSTRG.9376, MSTRG.25140, MSTRG.17765, MSTRG.12574, MSTRG.23246, MSTRG.24330, MSTRG.23706, MSTRG.10166, MSTRG.18356, MSTRG.925, MSTRG.6577, MSTRG.815, MSTRG.21660,
MSTRG.19185, MSTRG.8338, MSTRG.2818, MSTRG.14763, MSTRG.7854, MSTRG.14894, MSTRG.11566, MSTRG.3476, MSTRG.18698, MSTRG.25188, MSTRG.24876, MSTRG.22430, MSTRG.13388, MSTRG.2663, MSTRG.20193, MSTRG.10214, MSTRG.21092, MSTRG.18697, MSTRG.18127, MSTRG.20985, MSTRG.12218, MSTRG.17737, MSTRG.23705, MSTRG.13247, MSTRG.11372,
MSTRG.8946, MSTRG.1302, MSTRG.15503, MSTRG.3440, MSTRG.26818, MSTRG.26724, MSTRG.559, MSTRG.12979, MSTRG.25095, MSTRG.8057, MSTRG.2239, MSTRG.23662, MSTRG.24146, MSTRG.936, MSTRG.6385, MSTRG.12181, MSTRG.3376, MSTRG.14853, MSTRG.25797, MSTRG.18986, MSTRG.5673, MSTRG.2845, MSTRG.7671, MSTRG.19224, MSTRG.10893,
MSTRG.13947, MSTRG.15142, MSTRG.10299, MSTRG.13380, MSTRG.21457, MSTRG.3454, MSTRG.3189, MSTRG.21068, MSTRG.18935, MSTRG.7946, MSTRG.23006, MSTRG.17393, MSTRG.3312, MSTRG.12871, MSTRG.22204, MSTRG.23439, MSTRG.13879, MSTRG.22812, MSTRG.27872, MSTRG.18979, MSTRG.6926, MSTRG.24394, MSTRG.1579, MSTRG.3604, MSTRG.8924,
MSTRG.2429, MSTRG.18728, MSTRG.20889, MSTRG.5547, MSTRG.2004, MSTRG.6794, MSTRG.4441, MSTRG.25016, MSTRG.25508, MSTRG.25004, MSTRG.9826, MSTRG.18752, MSTRG.17766, MSTRG.8792, MSTRG.2931, MSTRG.23818, MSTRG.9255, MSTRG.25658, MSTRG.2372, MSTRG.11706, MSTRG.15375, MSTRG.21794, MSTRG.18126, MSTRG.23670

Cell wall organisation > pectin (132):
- MSTRG.7782
- MSTRG.2971
- MSTRG.14701
- MSTRG.5120
- MSTRG.20734
- MSTRG.4412
- MSTRG.23123
- MSTRG.21786
- MSTRG.27492
- MSTRG.19421
- MSTRG.11844
- MSTRG.19422
- MSTRG.8812
- MSTRG.19423
- MSTRG.5412
- MSTRG.27642
- MSTRG.4827
- MSTRG.26387
- MSTRG.4002
- MSTRG.9836
- MSTRG.18654
- MSTRG.5119
- MSTRG.5773
- MSTRG.5978
- MSTRG.27907
- MSTRG.10999
- MSTRG.937
- MSTRG.5256
- MSTRG.3856
- MSTRG.26772
- MSTRG.938
- MSTRG.23267
- MSTRG.16438
- MSTRG.10009
- MSTRG.22202
- MSTRG.10987
- MSTRG.7606
- MSTRG.17388
- MSTRG.5792
- MSTRG.1752
- MSTRG.20483
- MSTRG.3217
- MSTRG.24634
- MSTRG.5172
- MSTRG.24260
- MSTRG.16901
- MSTRG.19515
- MSTRG.8124
- MSTRG.5309
- MSTRG.23854
- MSTRG.22139
- MSTRG.6060
- MSTRG.10565
- MSTRG.27782
- MSTRG.4205
- MSTRG.23442
- MSTRG.3828
- MSTRG.8658
- MSTRG.2357
- MSTRG.13089
- MSTRG.15884
- MSTRG.10116
- MSTRG.4337
- MSTRG.8855
- MSTRG.4497
- MSTRG.24395
- MSTRG.26503
- MSTRG.16367
- MSTRG.10600
- MSTRG.4765
- MSTRG.10484
- MSTRG.2788
- MSTRG.23958
- MSTRG.10481
- MSTRG.5476
- MSTRG.3278
- MSTRG.18137
- MSTRG.9579
- MSTRG.12257
- MSTRG.25222
- MSTRG.21644
- MSTRG.23192
- MSTRG.10909
- MSTRG.12913
- MSTRG.23441
- MSTRG.1256
- MSTRG.24894
- MSTRG.3833
- MSTRG.21944
- MSTRG.21679
- MSTRG.22588
- MSTRG.27971
- MSTRG.6894
- MSTRG.2334
- MSTRG.24803
- MSTRG.27237
- MSTRG.1244
- MSTRG.15225
- MSTRG.14486
- MSTRG.595
- MSTRG.10483
- MSTRG.26669
- MSTRG.10485
- MSTRG.19516
- MSTRG.17541
- MSTRG.6292
- MSTRG.22577
- MSTRG.26189
- MSTRG.18227
- MSTRG.675
- MSTRG.23186
- MSTRG.10137
- MSTRG.15468
- MSTRG.17172
- MSTRG.10822
- MSTRG.27031
- MSTRG.8521
- MSTRG.3606
- MSTRG.5157
- MSTRG.10910
- MSTRG.1751
- MSTRG.16093
- MSTRG.5793
- MSTRG.24964
- MSTRG.19213
- MSTRG.12098
- MSTRG.11529
- MSTRG.20802
- MSTRG.11441
- MSTRG.27773
- MSTRG.9804
- MSTRG.3892

Cell wall organisation > cell wall proteins (89):
- MSTRG.19327
- MSTRG.656
- MSTRG.19193
- MSTRG.16517
- MSTRG.12784
- MSTRG.8375
- MSTRG.10255
- MSTRG.18653
- MSTRG.21864
- MSTRG.20104
- MSTRG.2339
- MSTRG.5659
- MSTRG.1730
- MSTRG.19152
- MSTRG.25746
- MSTRG.28104
- MSTRG.21125
- MSTRG.6997
- MSTRG.5507
- MSTRG.25798
- MSTRG.17657
- MSTRG.15364
- MSTRG.27053
- MSTRG.12648
- MSTRG.3248
- MSTRG.18582
- MSTRG.26778
- MSTRG.3456
- MSTRG.25874
- MSTRG.9959
- MSTRG.174
- MSTRG.20950
- MSTRG.16271
- MSTRG.14891
- MSTRG.27370
- MSTRG.27716
- MSTRG.6493
- MSTRG.7792
- MSTRG.18862
- MSTRG.14487
- MSTRG.17074
- MSTRG.19196
- MSTRG.24060
- MSTRG.25156
- MSTRG.20052
- MSTRG.27789
- MSTRG.17208
- MSTRG.10478
- MSTRG.21200
- MSTRG.5262
- MSTRG.12230
- MSTRG.10682
- MSTRG.21316
- MSTRG.18006
- MSTRG.18481
- MSTRG.16571
- MSTRG.17805
- MSTRG.96
- MSTRG.14105
- MSTRG.1951
- MSTRG.713
- MSTRG.18250
- MSTRG.21215
- MSTRG.8894
- MSTRG.19195
- MSTRG.6805
- MSTRG.18251
- MSTRG.13425
- MSTRG.4054
- MSTRG.1826
- MSTRG.9970
- MSTRG.5913
- MSTRG.23066
- MSTRG.7842
- MSTRG.19956
- MSTRG.9652
- MSTRG.11409
- MSTRG.21748
- MSTRG.7518
- MSTRG.24299
- MSTRG.19417
- MSTRG.10416
- MSTRG.24733
- MSTRG.14356
- MSTRG.15222
- MSTRG.27262
- MSTRG.22351
- MSTRG.18570
- MSTRG.26586

Cell wall organisation > cell wall hydroxycinnamic acids (2):
MSTRG.19592, MSTRG.22053

Cell wall organisation > lignin (44):
- MSTRG.9403
- MSTRG.9398
- MSTRG.27121
- MSTRG.22717
- MSTRG.20926
- MSTRG.8308
- MSTRG.19708
- MSTRG.23280
- MSTRG.4683
- MSTRG.6273
- MSTRG.23738
- MSTRG.20168
- MSTRG.11176
- MSTRG.26971
- MSTRG.14370
- MSTRG.27733
- MSTRG.14371
- MSTRG.2491
- MSTRG.8746
- MSTRG.28031
- MSTRG.8452
- MSTRG.4673
- MSTRG.6220
- MSTRG.5651
- MSTRG.11177
- MSTRG.5593
- MSTRG.20189
- MSTRG.24998
- MSTRG.26
- MSTRG.10739
- MSTRG.21202
- MSTRG.6305
- MSTRG.24430
- MSTRG.513
- MSTRG.11192
- MSTRG.24275
- MSTRG.10582
- MSTRG.10252
- MSTRG.3830
- MSTRG.8604
- MSTRG.16712
- MSTRG.2505
- MSTRG.512
- MSTRG.10230

Cell wall organisation > callose (21):
- MSTRG.6726
- MSTRG.15995
- MSTRG.3713
- MSTRG.20591
- MSTRG.17560
- MSTRG.17065
- MSTRG.7333
- MSTRG.2032
- MSTRG.22938
- MSTRG.15670
- MSTRG.5017
- MSTRG.15036
- MSTRG.13700
- MSTRG.14345
- MSTRG.12204
- MSTRG.7200
- MSTRG.23455
- MSTRG.2657
- MSTRG.21418
- MSTRG.2142
- MSTRG.17559

Cell wall organisation > sporopollenin (9):
MSTRG.17146, MSTRG.18948, MSTRG.26073, MSTRG.3352, MSTRG.445, MSTRG.5600, MSTRG.7669, MSTRG.8060, MSTRG.9014

Cell wall organisation > cutin and suberin (70):
MSTRG.10227, MSTRG.10627, MSTRG.10678, MSTRG.10752, MSTRG.10985, MSTRG.11133, MSTRG.11216, MSTRG.11571, MSTRG.11621, MSTRG.12216, MSTRG.12461, MSTRG.13684, MSTRG.13846, MSTRG.17099, MSTRG.17275, MSTRG.17370, MSTRG.17534, MSTRG.17602, MSTRG.17712, MSTRG.18002, MSTRG.18442, MSTRG.18554, MSTRG.18746, MSTRG.18852, MSTRG.18853,
MSTRG.19021, MSTRG.19673, MSTRG.19731, MSTRG.2024, MSTRG.20652, MSTRG.20654, MSTRG.20840, MSTRG.21049, MSTRG.21364, MSTRG.21444, MSTRG.22734, MSTRG.22894, MSTRG.2301, MSTRG.23220, MSTRG.24593, MSTRG.24619, MSTRG.24874, MSTRG.26003, MSTRG.26206, MSTRG.26207, MSTRG.26802, MSTRG.26999, MSTRG.27098, MSTRG.27428, MSTRG.28225,
MSTRG.28281, MSTRG.40, MSTRG.414, MSTRG.4657, MSTRG.468, MSTRG.4711, MSTRG.4849, MSTRG.6178, MSTRG.6252, MSTRG.8008, MSTRG.8041, MSTRG.8106, MSTRG.8174, MSTRG.8536, MSTRG.8624, MSTRG.8660, MSTRG.9016, MSTRG.9220, MSTRG.9221, MSTRG.9498
